Hormone signaling, transport, and metabolism

Organism: Picea abies
Source: Plant Reactome R-PAB-2744341

Inferred computationally, by protein orthology, from the curated rice pathway; names of forms and residue numbers follow that pathway's proteins.

Part of: Metabolism and regulation
Child pathways:
- Strigolactone biosynthesis (followed by: Strigolactone signaling)
- Strigolactone signaling
- IAA biosynthesis I
- IAA biosynthesis II
- IAA biosynthesis VI (via indole-3-acetamide)
- Brassinosteroid biosynthesis II
- Trans-zeatin biosynthesis
- Cytokinins 7-N-glucoside biosynthesis
- Cytokinins 9-N-glucoside biosynthesis
- Cytokinins-O-glucoside biosynthesis
- Jasmonic acid biosynthesis
- Jasmonic acid signaling
- GA12 biosynthesis
- ABA biosynthesis and mediated signaling
- Abscisic acid homeostasis
- Ethylene biosynthesis and signaling
- Brassinosteroid signaling
- Gibberellin signaling
- Salicylic acid signaling
- Auxin signalling
- Auxin transport

Participating genes (sub-pathways included) (414): MA_10010680g0010, MA_100472g0010, MA_10048g0010, MA_10061796g0010, MA_10121946g0020, MA_10123953g0010, MA_10143270g0010, MA_10155866g0010, MA_10161g0010, MA_101628g0010, MA_10165844g0010, MA_10174788g0010, MA_10189662g0010, MA_101958g0010, MA_10197506g0010, MA_101997g0010, MA_10222942g0010, MA_102685g0020, MA_10269244g0010, MA_10284226g0010, MA_103160g0010, MA_103386g0010, MA_103506g0010, MA_103524g0010, MA_103636g0020, MA_10364946g0010, MA_10399g0010, MA_104230g0010, MA_10425895g0020, MA_10425932g0020, MA_10426068g0010, MA_10426068g0020, MA_10426276g0010, MA_10426668g0010, MA_10426668g0020, MA_10426672g0010, MA_10426914g0010, MA_10426942g0010, MA_10426967g0010, MA_10427053g0010, MA_10427096g0010, MA_10427274g0010, MA_10427464g0020, MA_10427464g0040, MA_10428033g0010, MA_10428505g0010, MA_10428505g0020, MA_10428770g0010, MA_10428988g0010, MA_10429029g0010, MA_10429282g0010, MA_10429520g0010, MA_10429541g0010, MA_10429720g0010, MA_10429891g0010, MA_10429891g0020, MA_10429942g0010, MA_10430013g0020, MA_10430083g0010, MA_10430137g0010, MA_10430230g0040, MA_10430272g0020, MA_10430301g0010, MA_10430319g0010, MA_10430429g0010, MA_10430462g0010, MA_10430541g0010, MA_10430687g0010, MA_10430788g0010, MA_10430831g0010, MA_10430843g0010, MA_10430843g0020, MA_10431093g0030, MA_10431164g0010, MA_10431176g0010, MA_10431252g0010, MA_10431299g0010, MA_10431299g0020, MA_10431460g0020, MA_10431605g0010, MA_10431762g0010, MA_10432106g0010, MA_10432141g0010, MA_10432349g0010, MA_10432362g0010, MA_10432381g0010, MA_10432528g0010, MA_10432580g0010, MA_10432928g0010, MA_10433257g0010, MA_10433497g0010, MA_10433638g0010, MA_10433663g0010, MA_10433869g0010, MA_10433998g0010, MA_10434089g0010, MA_10434089g0020, MA_10434172g0010, MA_10434448g0010, MA_10434527g0010, MA_10434729g0020, MA_10434807g0010, MA_10435426g0010, MA_10435624g0010, MA_10435730g0010, MA_10435775g0010, MA_10435900g0010, MA_10435905g0020, MA_10435922g0020, MA_10435932g0010, MA_10436100g0020, MA_10436181g0010, MA_104361g0010, MA_10436276g0010, MA_10436276g0020, MA_10436355g0010, MA_10436413g0010, MA_10436413g0020, MA_10436445g0020, MA_10436673g0010, MA_10436815g0020, MA_10436818g0010, MA_10436860g0020, MA_10436871g0020, MA_10436871g0030, MA_10436906g0010, MA_10436930g0020, MA_10436931g0040, MA_10437020g0010, MA_10437166g0010, MA_10437199g0010, MA_10437205g0010, MA_104992g0010, MA_105414g0010, MA_107159g0010, MA_107789g0010, MA_108477g0010, MA_109033g0010, MA_109929g0010, MA_11043g0030, MA_110581g0010, MA_111871g0010, MA_11273g0010, MA_11273g0020, MA_11351g0010, MA_115550g0010, MA_117710g0010, MA_11814g0010, MA_119055g0010, MA_119297g0010, MA_12028g0010, MA_120757g0010, MA_121240g0010, MA_121693g0010, MA_123947g0010, MA_127040g0010, MA_12760g0020, MA_127819g0010, MA_13020g0010, MA_130907g0010, MA_132614g0010, MA_132897g0010, MA_133396g0010, MA_133607g0010, MA_135279g0010, MA_137148g0010, MA_137163g0010, MA_137387g0010, MA_137604g0010, MA_14148g0010, MA_141759g0010, MA_14280g0010, MA_14282g0020, MA_1443g0010, MA_14566g0010, MA_14836g0010, MA_148495g0010, MA_1489g0010, MA_154590g0010, MA_15496g0010, MA_156285g0010, MA_158042g0010, MA_15842g0010, MA_158653g0010, MA_15962g0010, MA_159942g0010, MA_161133g0010, MA_162831g0010, MA_16384g0010, MA_165483g0010, MA_16609g0010, MA_166248g0010, MA_166248g0020, MA_167421g0010, MA_167603g0010, MA_167774g0010, MA_167914g0010, MA_167937g0010, MA_169439g0010, MA_169742g0010, MA_17005g0010, MA_17620g0010, MA_177763g0010, MA_177813g0010, MA_179641g0010, MA_17966g0010, MA_183236g0010, MA_183811g0010, MA_184464g0010, MA_184760g0010, MA_18664g0010, MA_186971g0010, MA_18755g0010, MA_195595g0010, MA_197296g0010, MA_198304g0010, MA_200348g0010, MA_202753g0010, MA_20293g0010, MA_20315g0010, MA_20321g0010, MA_20468g0010, MA_20596g0010, MA_20598g0010, MA_207926g0010, MA_210464g0010, MA_2120g0020, MA_218308g0010, MA_22116g0010, MA_2237g0020, MA_224931g0010, MA_225124g0010, MA_22749g0010, MA_22936g0010, MA_2297g0010, MA_23415g0010, MA_23847g0010, MA_2421g0010, MA_242662g0010, MA_24336g0010, MA_243g0020, MA_245615g0010, MA_2575g0010, MA_2584g0010, MA_260312g0010, MA_26324g0010, MA_264971g0010, MA_26873g0010, MA_281794g0010, MA_28344g0010, MA_28597g0010, MA_29186g0010, MA_296438g0010, MA_29695g0010, MA_3040g0010, MA_306130g0010, MA_310g0010, MA_320571g0010, MA_33469g0010, MA_33689g0010, MA_3405g0010, MA_34724g0010, MA_353910g0010, MA_36432g0010, MA_369143g0010, MA_372199g0010, MA_376158g0010, MA_376599g0010, MA_38954g0010, MA_38g0010, MA_39339g0010, MA_398390g0010, MA_40335g0010, MA_40614g0010, MA_41382g0010, MA_41533g0010, MA_42538g0010, MA_4299g0010, MA_4338g0030, MA_4342g0010, MA_45136g0010, MA_45256g0010, MA_454299g0010, MA_458810g0010, MA_473890g0010, MA_47814g0010, MA_478811g0010, MA_482543g0010, MA_483708g0010, MA_4906g0020, MA_494146g0010, MA_495649g0010, MA_496691g0010, MA_5115g0010, MA_51890g0010, MA_53004g0010, MA_5320g0010, MA_53529g0010, MA_54375g0010, MA_54476g0010, MA_54954g0010, MA_55076g0010, MA_557207g0010, MA_56386g0010, MA_5658g0010, MA_566408g0010, MA_57254g0010, MA_5781354g0010, MA_5805979g0010, MA_580707g0010, MA_58284g0010, MA_5838g0020, MA_5857317g0010, MA_58651g0010, MA_5882773g0010, MA_5905908g0010, MA_60825g0010, MA_608803g0010, MA_61553g0010, MA_6186558g0010, MA_61997g0010, MA_62110g0010, MA_62134g0010, MA_6326g0010, MA_6422g0010, MA_6447416g0010, MA_64687g0010, MA_65782g0010, MA_6677438g0010, MA_673651g0010, MA_6746643g0010, MA_69434g0020, MA_69724g0010, MA_70127g0010, MA_705145g0010, MA_7068293g0010, MA_711712g0010, MA_716827g0010, MA_7373769g0010, MA_73799g0010, MA_740729g0010, MA_74761g0010, MA_7480666g0010, MA_7496303g0010, MA_7500391g0010, MA_7501649g0010, MA_7513437g0010, MA_753681g0010, MA_758044g0010, MA_76002g0010, MA_77962g0010, MA_780013g0010, MA_7807819g0010, MA_78306g0010, MA_78902g0010, MA_79145g0010, MA_8137092g0010, MA_82638g0010, MA_8264261g0010, MA_83125g0010, MA_834081g0010, MA_83430g0010, MA_84793g0010, MA_8522045g0010, MA_8552524g0010, MA_8589g0010, MA_85955g0010, MA_8597057g0010, MA_86256g0010, MA_8650442g0010, MA_8842034g0010, MA_886403g0020, MA_887520g0010, MA_8879078g0010, MA_8892417g0010, MA_8898899g0010, MA_8980g0010, MA_8985g0010, MA_901161g0010, MA_9029785g0010, MA_906445g0010, MA_9079g0010, MA_91155g0010, MA_9119217g0010, MA_9188108g0010, MA_92309g0010, MA_92651g0010, MA_9296245g0010, MA_92989g0010, MA_93267g0010, MA_93790g0010, MA_93796g0010, MA_93833g0010, MA_94042g0010, MA_94043g0020, MA_9421615g0010, MA_9458114g0010, MA_94744g0010, MA_94800g0010, MA_948089g0010, MA_9514701g0010, MA_9536718g0010, MA_9543471g0010, MA_95435g0010, MA_9554510g0010, MA_957g0010, MA_96367g0010, MA_9790396g0010, MA_9810350g0010, MA_98506g0010, MA_98543g0010, MA_9863865g0010, MA_9898750g0010, MA_9905g0010